A KEGG organism pathway
Organism: Achromobacter insolitus (Prokaryotes > Bacteria > Betaproteobacteria > Achromobacter)
Genes are placed on KEGG's reference pathway by orthology. The organism may not use every step.

[Reaction sequence 1 (genes listed for only part of it)]
Step 1: D-Glyceraldehyde 3-phosphate + Pyruvate <=> 1-Deoxy-D-xylulose 5-phosphate. Pyruvate + D-Glyceraldehyde 3-phosphate <=> 1-Deoxy-D-xylulose 5-phosphate + CO2 (R05636, EC 2.2.1.7). Catalysed by 1-deoxy-D-xylulose-5-phosphate synthase: BUW96_17225.
Step 2: 1-Deoxy-D-xylulose 5-phosphate => 2-C-Methyl-D-erythritol 4-phosphate. Reaction R05688. No gene is listed for this step.
Step 3: 2-C-Methyl-D-erythritol 4-phosphate => 4-(Cytidine 5'-diphospho)-2-C-methyl-D-erythritol. 2-C-Methyl-D-erythritol 4-phosphate + CTP <=> 4-(Cytidine 5'-diphospho)-2-C-methyl-D-erythritol + Diphosphate (R05633, EC 2.7.7.60). Catalysed by 2-C-methyl-D-erythritol 4-phosphate cytidylyltransferase: BUW96_19025.
Step 4: 4-(Cytidine 5'-diphospho)-2-C-methyl-D-erythritol => 2-Phospho-4-(cytidine 5'-diphospho)-2-C-methyl-D-erythritol. 4-(Cytidine 5'-diphospho)-2-C-methyl-D-erythritol + ATP <=> 2-Phospho-4-(cytidine 5'-diphospho)-2-C-methyl-D-erythritol + ADP (R05634, EC 2.7.1.148). Catalysed by 4-diphosphocytidyl-2-C-methyl-D-erythritol kinase: BUW96_16650.
Step 5: 2-Phospho-4-(cytidine 5'-diphospho)-2-C-methyl-D-erythritol => 2-C-Methyl-D-erythritol 2,4-cyclodiphosphate. 2-Phospho-4-(cytidine 5'-diphospho)-2-C-methyl-D-erythritol <=> 2-C-Methyl-D-erythritol 2,4-cyclodiphosphate + CMP (R05637, EC 4.6.1.12). Catalysed by 2-C-methyl-D-erythritol 2,4-cyclodiphosphate synthase: BUW96_19020.
Step 6: 2-C-Methyl-D-erythritol 2,4-cyclodiphosphate => 1-Hydroxy-2-methyl-2-butenyl 4-diphosphate. 2-C-Methyl-D-erythritol 2,4-cyclodiphosphate + 2 Reduced ferredoxin <=> 1-Hydroxy-2-methyl-2-butenyl 4-diphosphate + H2O + 2 Oxidized ferredoxin (R08689, EC 1.17.7.1). Catalysed by (E)-4-hydroxy-3-methylbut-2-enyl-diphosphate synthase: BUW96_01230. Alternatively: 1-Hydroxy-2-methyl-2-butenyl 4-diphosphate + H2O + Oxidized flavodoxin <=> 2-C-Methyl-D-erythritol 2,4-cyclodiphosphate + Reduced flavodoxin (R10859, EC 1.17.7.3). Catalysed by (E)-4-hydroxy-3-methylbut-2-enyl-diphosphate synthase: BUW96_01230.
Step 7: 1-Hydroxy-2-methyl-2-butenyl 4-diphosphate => Isopentenyl diphosphate. 1-Hydroxy-2-methyl-2-butenyl 4-diphosphate + 2 Reduced ferredoxin + 2 H+ <=> Isopentenyl diphosphate + 2 Oxidized ferredoxin + H2O (R05884, EC 1.17.7.4). Catalysed by 4-hydroxy-3-methylbut-2-en-1-yl diphosphate reductase: BUW96_17485.
Step 8: Isopentenyl diphosphate <=> Dimethylallyl diphosphate. Reaction R01123. No gene is listed for this step.

[Reaction sequence 2 (genes listed for only part of it)]
Step 1: Dimethylallyl diphosphate + Isopentenyl diphosphate => Geranyl diphosphate. Dimethylallyl diphosphate + Isopentenyl diphosphate <=> Diphosphate + Geranyl diphosphate (R01658, EC 2.5.1.1). Catalysed by farnesyl diphosphate synthase: BUW96_17230.
Step 2: Geranyl diphosphate + Isopentenyl diphosphate => trans,trans-Farnesyl diphosphate. Geranyl diphosphate + Isopentenyl diphosphate <=> Diphosphate + trans,trans-Farnesyl diphosphate (R02003, EC 2.5.1.10). Catalysed by farnesyl diphosphate synthase: BUW96_17230.
Step 3: trans,trans-Farnesyl diphosphate + Isopentenyl diphosphate => Geranylgeranyl diphosphate. Reaction R02061. No gene is listed for this step.

[Further reactions]
- Acetyl-CoA <=> Acetoacetyl-CoA. 2 Acetyl-CoA <=> CoA + Acetoacetyl-CoA (R00238, EC 2.3.1.9). Catalysed by acetyl-CoA C-acetyltransferase: BUW96_02280, BUW96_08015, BUW96_26320, BUW96_11265, BUW96_11710.
- trans-Anhydromevalonate 5-phosphate => Isopentenyl phosphate. trans-Anhydromevalonate 5-phosphate <=> Isopentenyl phosphate + CO2 (R12895, EC 4.1.1.126). Catalysed by flavin prenyltransferase: BUW96_23220.
- 1-Hydroxy-2-methyl-2-butenyl 4-diphosphate => Dimethylallyl diphosphate. Dimethylallyl diphosphate + 2 Oxidized ferredoxin + H2O <=> 1-Hydroxy-2-methyl-2-butenyl 4-diphosphate + 2 Reduced ferredoxin + 2 H+ (R08210, EC 1.17.7.4). Catalysed by 4-hydroxy-3-methylbut-2-en-1-yl diphosphate reductase: BUW96_17485.
- trans,trans-Farnesyl diphosphate => di-trans,poly-cis-Undecaprenyl diphosphate. trans,trans-Farnesyl diphosphate + 8 Isopentenyl diphosphate <=> di-trans,poly-cis-Undecaprenyl diphosphate + 8 Diphosphate (R06447, EC 2.5.1.31). Catalysed by undecaprenyl diphosphate synthase: BUW96_04095.
- trans,trans-Farnesyl diphosphate => all-trans-Octaprenyl diphosphate. trans,trans-Farnesyl diphosphate + 5 Isopentenyl diphosphate <=> all-trans-Octaprenyl diphosphate + 5 Diphosphate (R09248, EC 2.5.1.90). Catalysed by octaprenyl-diphosphate synthase: BUW96_23620.
- S-Farnesyl protein => Protein C-terminal S-farnesyl-L-cysteine. S-Farnesyl protein + H2O <=> Protein C-terminal S-farnesyl-L-cysteine + Peptide (R09845, EC 3.4.24.84). Catalysed by STE24 endopeptidase: BUW96_17605.

This pathway is Terpenoid backbone biosynthesis - Achromobacter insolitus.
KEGG pathway ais00900
Class: Metabolism > Metabolism of terpenoids and polyketides
